A KEGG organism pathway
Organism: Neodiprion virginianus (Eukaryotes > Animals > Insects > Hymenoptera)
Genes are placed on KEGG's reference pathway by orthology. The organism may not use every step.
Only part of this genome's gene assignments is listed here.

## Interactions and regulation (reference wiring, genes placed by orthology)
- Key: -> activation, -| inhibition, => induced expression, =| repressed expression, --- binding, -+- dissociation, ..> indirect effect, -/- lost interaction, ... state change.
- PAN2 --- PAN3
- pAbp -> PAN3 (binding/association)
- pAbp -> Pop2

## Genes
- Pfk (124298684): 6-phosphofructokinase 1 [K00850; EC 2.7.1.11]
- PNPase (124304943): polyribonucleotide nucleotidyltransferase 1, mitochondrial [K00962; EC 2.7.7.8]
- 124305691: poly(A)-specific ribonuclease PARN-like isoform X1 [K01148; EC 3.1.13.4]
- 124306013: pre-piRNA 3'-exonuclease trimmer-like [K01148; EC 3.1.13.4]
- Eno (124298597): enolase 1/2/3 [K01689; EC 4.2.1.11]
- 124300120: terminal nucleotidyltransferase 4B-like isoform X1 [K03514; EC 2.7.7.19]
- Rrp45 (124306796): exosome complex component RRP45 [K03678]
- 124297281: exosome complex component RRP4 [K03679]
- Hsc70-5 (124307605): molecular chaperone DnaK [K04043]
- 124303765: chaperonin GroEL [K04077; EC 5.6.1.7]
- Csl4 (124302415): exosome complex component CSL4 [K07573]
- Ski6 (124300160): exosome complex component RRP41 [K11600]
- PAN2 (124303479): PAB-dependent poly(A)-specific ribonuclease subunit 2 [K12571; EC 3.1.13.4]
- PAN3 (124297608): PAB-dependent poly(A)-specific ribonuclease subunit 3 [K12572]
- Not3 (124298625): CCR4-NOT transcription complex subunit 3 [K12580]
- Pop2 (124306761): CCR4-NOT transcription complex subunit 7/8 [K12581]
- Dcps (124308674): m7GpppX diphosphatase [K12584; EC 3.6.1.59]
- Dis3 (124309214): exosome complex exonuclease DIS3/RRP44 [K12585; EC 3.1.13.-]
- 124307729: exosome complex component RRP43 [K12586]
- 124297126: exosome complex component MTR3 [K12587]
- Rrp42 (124303267): exosome complex component RRP42 [K12589]
- Rrp46 (124297506): exosome complex component RRP46 [K12590]
- Rrp6 (124302113): exosome complex exonuclease RRP6 [K12591; EC 3.1.13.-]
- Rrp47 (124301964): exosome complex protein LRP1 [K12592]
- Mpp6 (124298517): M-phase phosphoprotein 6, animal type [K12593]
- Mtr4 (124310148): exosome RNA helicase MTR4 [K12598; EC 5.6.2.6]
- tst (124308400): antiviral helicase SKI2 [K12599; EC 5.6.2.6]
- 124305670: superkiller protein 3 [K12600]
- 124302920: WD repeat-containing protein 61 [K12602]
- twin (124310326): CCR4-NOT transcription complex subunit 6 [K12603; EC 3.1.13.4]
- Not1 (124297900): CCR4-NOT transcription complex subunit 1 [K12604]
- 124303114: CCR4-NOT transcription complex subunit 2 [K12605]
- Rcd-1 (124303687): CCR4-NOT transcription complex subunit 9 [K12606]
- Not10 (124305663): CCR4-NOT transcription complex subunit 10 [K12607]
- DCP2 (124307350): mRNA-decapping enzyme subunit 2 [K12613; EC 3.6.1.62]
- me31B (124297228): ATP-dependent RNA helicase DDX6/DHH1 [K12614; EC 5.6.2.7]
- Edc3 (124308665): enhancer of mRNA-decapping protein 3 [K12615]
- Ge-1 (124298688): enhancer of mRNA-decapping protein 4 [K12616]
- pcm (124304117): 5'-3' exoribonuclease 1 isoform X1 [K12618; EC 3.1.13.-]
- Rat1 (124304840): 5'-3' exoribonuclease 2 homolog isoform X1 [K12619; EC 3.1.13.-]
- LSm1 (124307688): U6 snRNA-associated Sm-like protein LSm1 [K12620]
- 124298707: U6 snRNA-associated Sm-like protein LSm2 [K12621]
- LSm3 (124296742): U6 snRNA-associated Sm-like protein LSm3 [K12622]
- 124297306: U6 snRNA-associated Sm-like protein LSm4 [K12623]
- 124297558: U6 snRNA-associated Sm-like protein LSm5 [K12624]
- 124309420: U6 snRNA-associated Sm-like protein LSm6 [K12625]
- LSm7 (124310080): U6 snRNA-associated Sm-like protein LSm7 [K12626]
- 124298043: U6 snRNA-associated Sm-like protein LSm8 [K12627]
- pAbp (124305684): polyadenylate-binding protein [K13126]
- 124297231: ATP-dependent RNA helicase DHX36 [K14442; EC 5.6.2.6]

This pathway is RNA degradation - Neodiprion virginianus.
KEGG pathway nvg03018
Class: Genetic Information Processing > Folding, sorting and degradation
